# Protein biosynthesis > ribosome biogenesis > large ribosomal subunit (LSU) > LSU proteome > component RPL13a

Organism: Lotus japonicus
Source: MapMan bin assignment (PLAZA 5.0)

Genes assigned to this bin (3):
- Lj1g0006086
- Lj3g0014686
- Lj3g0018567

Identifier: 17.1.2.1.14
Parent bin: Protein biosynthesis > ribosome biogenesis > large ribosomal subunit (LSU) > LSU proteome
